GDP-L-fucose biosynthesis via de novo pathway in Methyloversatilis universalis FAM5

Class: Nucleotide-sugar biosynthesis. Proteins placed by automatic annotation (unreviewed entries).

Sub-pathway: GDP-L-fucose from GDP-alpha-D-mannose
Step 2 of 2: GDP-L-fucose synthase (EC 1.1.1.271). Genes: fcl (METUNv1_01352, F5RAR5)
  GDP-beta-L-fucose + NADP(+) = GDP-4-dehydro-alpha-D-rhamnose + NADPH + H(+) [RHEA:18885]
